Pyridoxal phosphate biosynthesis in Oenococcus oeni PSU-1

Genome GCF_000014385.1 (Bacilli); 3 of 8 orthologous groups present.

- PdxB, 4-phosphoerythronate dehydrogenase (COG1052; EC 1.1.1.290): OEOE_RS00120 (WP_002817950.1, 319 aa), OEOE_RS01985 (WP_002821070.1, 331 aa), OEOE_RS03360 (WP_002818544.1, 319 aa), OEOE_RS05695 (WP_002817680.1, 331 aa), OEOE_RS08250 (WP_011677813.1, 325 aa)
- SNZ1, Pyridoxal 5'-phosphate synthase subunit PdxS (COG0214; EC 4.3.3.6): OEOE_RS04980 (WP_242821525.1, 282 aa)
- SNZ2, Pyridoxal 5'-phosphate synthase subunit PdxT (glutamine amidotransferase) (COG0311; EC 4.3.3.6): OEOE_RS04985 (WP_002816429.1, 191 aa)
Not found in this genome: dxs (COG1154), pdxA (COG1995), pdxJ (COG0854), pdxK (COG2240), pdxH (COG0259)
